Protein glycosylation in Desulfovibrio psychrotolerans

Class: Protein modification. Proteins placed by automatic annotation (unreviewed entries).

Other members. Genes: DSM19430T_21260 (A0A7J0BW94)
